Organism: Desulfonema limicola 5ac10, genome GCF_017377355.1 (Thermodesulfobacteriota); 10 of 11 orthologous groups of one pathway present.

- IlvA, Threonine deaminase (COG1171; EC 4.3.1.19): dnl_RS22890 (WP_207688532.1, 399 aa)
  L-threonine = 2-oxobutanoate + NH4(+)
- IlvB, Acetolactate synthase large subunit (COG0028; EC 2.2.1.6): dnl_RS17740 (WP_207687571.1, 561 aa)
  2 pyruvate + H(+) = (2S)-2-acetolactate + CO2
- IlvH, Acetolactate synthase small subunit (COG0440; EC 2.2.1.6): dnl_RS17735 (WP_207687570.1, 162 aa)
  2 pyruvate + H(+) = (2S)-2-acetolactate + CO2
- IlvC, Ketol-acid reductoisomerase (COG0059; EC 1.1.1.86): dnl_RS17730 (WP_207687569.1, 350 aa)
  (1) (2R)-2,3-dihydroxy-3-methylbutanoate + NADP(+) = (2S)-2-acetolactate + NADPH + H(+). (2) (2R,3R)-2,3-dihydroxy-3-methylpentanoate + NADP(+) = (S)-2-ethyl-2-hydroxy-3-oxobutanoate + NADPH + H(+)
- IlvD, Dihydroxyacid dehydratase (COG0129; EC 4.2.1.9): dnl_RS17745 (WP_207687572.1, 554 aa)
  (2R)-2,3-dihydroxy-3-methylbutanoate = 3-methyl-2-oxobutanoate + H2O
- LeuA, Isopropylmalate synthase (COG0119; EC 2.3.3.13): dnl_RS00320 (WP_207689797.1, 301 aa), dnl_RS13880 (WP_246514921.1, 292 aa), dnl_RS17720 (WP_207687567.1, 512 aa), dnl_RS17725 (WP_207687568.1, 528 aa), dnl_RS26605 (WP_207689264.1, 383 aa)
  3-methyl-2-oxobutanoate + acetyl-CoA + H2O = (2S)-2-isopropylmalate + CoA + H(+)
- LeuC, 3-isopropylmalate dehydratase large subunit (COG0065; EC 4.2.1.33): dnl_RS10190 (WP_207691625.1, 419 aa)
  (2R,3S)-3-isopropylmalate = (2S)-2-isopropylmalate
- LeuD, 3-isopropylmalate dehydratase small subunit (COG0066; EC 4.2.1.33): dnl_RS10175 (WP_207691622.1, 165 aa)
  (2R,3S)-3-isopropylmalate = (2S)-2-isopropylmalate
- IlvE, Branched-chain amino acid aminotransferase (COG0115; EC 2.6.1.42): dnl_RS01155 (WP_207689950.1, 278 aa), dnl_RS01545 (WP_207690023.1, 764 aa), dnl_RS08870 (WP_207691373.1, 278 aa), dnl_RS27695 (WP_207689449.1, 354 aa)
  L-leucine + 2-oxoglutarate = 4-methyl-2-oxopentanoate + L-glutamate
- AspB, Alanine aminotransferase (COG0436; EC 2.6.1.2): dnl_RS01280 (WP_207689974.1, 391 aa), dnl_RS05115 (WP_207690682.1, 408 aa), dnl_RS17315 (WP_207687489.1, 380 aa), dnl_RS20415 (WP_207688071.1, 403 aa), dnl_RS21835 (WP_207688336.1, 442 aa), dnl_RS23190 (WP_207688577.1, 386 aa), dnl_RS26310 (WP_207689211.1, 388 aa), dnl_RS28400 (WP_207689578.1, 387 aa)
  L-alanine + 2-oxoglutarate = pyruvate + L-glutamate
Not found in this genome: TyrB (COG1448)

Pathway or system: Isoleucine, leucine, valine biosynthesis.
